AGORA2 Kingella denitrificans ATCC 33394, a genome-scale metabolic model of Kingella denitrificans ATCC 33394: subsystems with one or two reactions
Reactions are grouped by the subsystem they have in other AGORA2 strains.

Benzoate degradation
1. 4-oxalocrotonate tautomerase (2HMCOXT), EC 5.3.2.6
   2-Hydroxymuconate ⇌ 4-Oxalocrotonate  (cytoplasm)
   Genes: HMPREF9098_RS10775

Pentose and glucuronate interconversions
1. arabinose-5-phosphate isomerase (A5PISO), EC 5.3.1.13
   D-ribulose 5-phosphate(2-) ⇌ D-Arabinose 5-phosphate  (cytoplasm)
   Genes: HMPREF9098_RS01845

Butanoate metabolism
1. acyl-CoA dehydrogenase (butanoyl-CoA) (ACOAD1), EC 1.3.8.1
   crotonoyl-CoA(4-) + H+ + NADH ⇌ Butanoyl-CoA + NAD+  (cytoplasm)
   Genes: HMPREF9098_RS02430
2. succinate-semialdehyde dehydrogenase (NADP), reversible (SSALyr), EC 1.2.1.16
   H2O + NADP+ + Succinic semialdehyde ⇌ 2 H+ + NADPH + Succinate  (cytoplasm)
   Genes: HMPREF9098_RS05940

Fatty acid oxidation
1. Acetyl Coenzyme A Acp Transacylase (ACOATA), EC 2.3.1.38
   acyl carrier protein + Acetyl-CoA ⇌ Acetyl-ACP + CoA  (cytoplasm)
   Genes: HMPREF9098_RS05995 and HMPREF9098_RS09710
2. Malonyl Coenzyme A-Acp Transacylase (MCOATA), EC 2.3.1.85
   acyl carrier protein + Malonyl-CoA ⇌ CoA + Malonyl-[acyl-carrier protein]  (cytoplasm)
   Genes: HMPREF9098_RS00190

Nucleotide salvage pathway
1. Adenine Phosphoribosyltransferase (ADPT), EC 2.4.2.7, 2.4.2.8
   Adenine + 5-Phospho-alpha-D-ribose 1-diphosphate → AMP + Diphosphate  (cytoplasm)
   Genes: HMPREF9098_RS02975
2. uracil phosphoribosyltransferase (UPPRT), EC 2.4.2.9
   5-Phospho-alpha-D-ribose 1-diphosphate + uracil → Diphosphate + UMP  (cytoplasm)
   Genes: HMPREF9098_RS03350 and unknown gene

Biotin metabolism
1. biotin-carboxyl-carrier-protein:carbon-dioxide ligase (ADP-forming) (BTNCLi)
   Holocarboxylase (biotin covalent bound to Lys residue of apoC) + ATP + Bicarbonate → ADP + Carboxybiotin-carboxyl-carrier protein + H+ + phosphate  (cytoplasm)
   Genes: unknown gene and HMPREF9098_RS04635 and unknown gene and HMPREF9098_RS04630
2. Biotin synthase (BTS4), EC 2.8.1.6
   S-Adenosyl-L-methionine + Dethiobiotin + Sulfur → Biotin + 5-Deoxyadenosine + H+ + L-methionine  (cytoplasm)
   Genes: HMPREF9098_RS00525

Pyrimidine catabolism
1. DUTP Diphosphatase (DUTPDP), EC 3.6.1.-, 3.6.1.23, 3.6.1.9
   dUTP + H2O → dUMP + H+ + Diphosphate  (cytoplasm)
   Genes: HMPREF9098_RS00105
2. 5-Nucleotidase (dUMP) (NTD1), EC 3.1.3.5, 3.1.3.89
   dUMP + H2O → Deoxyuridine + phosphate  (cytoplasm)
   Genes: HMPREF9098_RS05185

Nucleotide sugar metabolism
1. Glucose-1-Phosphate Thymidylyltransferase (G1PTT), EC 2.7.7.24
   dTTP + D-Glucose 1-phosphate + H+ → dTDP-glucose(2-) + Diphosphate  (cytoplasm)
   Genes: HMPREF9098_RS10840 or HMPREF9098_RS08675
2. DTDPglucose 4, 6-Dehydratase (TDPGDH), EC 4.2.1.46
   dTDP-glucose(2-) → dTDP-4-dehydro-6-deoxy-alpha-D-glucose(2-) + H2O  (cytoplasm)
   Genes: HMPREF9098_RS10845

Galactose metabolism
1. UTP-Glucose-1-Phosphate Uridylyltransferase (GALU), EC 2.7.7.9
   D-Glucose 1-phosphate + H+ + UTP ⇌ Diphosphate + UDPglucose  (cytoplasm)
   Genes: HMPREF9098_RS08725
2. UDPglucose 4-Epimerase (UDPG4E), EC 5.1.3.2
   UDPglucose ⇌ UDP-D-galactose(2-)  (cytoplasm)
   Genes: HMPREF9098_RS09155

tRNA Charging
1. glutamyl-tRNA reductase (GLUTRR), EC 1.2.1.70
   L-Glutamyl-tRNA(Glu) + H+ + NADPH → L-Glutamate 1-semialdehyde + NADP+ + tRNA (Glu)  (cytoplasm)
   Genes: HMPREF9098_RS05915
2. Glutamyl-tRNA synthetase (GLUTRS), EC 6.1.1.17
   ATP + L-glutamate + tRNA (Glu) → AMP + L-Glutamyl-tRNA(Glu) + Diphosphate  (cytoplasm)
   Genes: HMPREF9098_RS03545

Glyoxylate and dicarboxylate metabolism
1. Glyoxylate Oxidase (GLXO1)
   glyoxylate + H2O + NAD+ → 2 H+ + NADH + oxalate(2-)  (cytoplasm)
   Genes: HMPREF9098_RS03185
2. Phosphoglycolate Phosphatase (PGLYCP), EC 3.1.3.18
   2-phosphonatoglycolate(3-) + H2O → glycolate + phosphate  (cytoplasm)
   Genes: HMPREF9098_RS04070

Miscellaneous
1. Carboxylic Acid Dissociation (H2CO3D), EC 4.2.1.1
   CO2 + H2O ⇌ H+ + Bicarbonate  (cytoplasm)
   Genes: HMPREF9098_RS05985 or HMPREF9098_RS05820

Biosynthesis of siderophore group nonribosomal peptides
1. isochorismatase (ICHORT), EC 3.3.2.1
   H2O + Isochorismate → 2,3-Dihydro-2,3-dihydroxybenzoate + Pyruvate  (cytoplasm)
   Genes: HMPREF9098_RS02875

Oxidative phosphorylation
1. Inorganic Diphosphatase (PPA), EC 3.6.1.1
   H2O + Diphosphate → H+ + 2 phosphate  (cytoplasm)
   Genes: HMPREF9098_RS00265

Others
1. NADPH protein-disulfide oxidoreductase (PRODTHLOX)
   NADP+ + Protein dithiol ⇌ H+ + NADPH + Protein disulfide  (cytoplasm)
   Genes: HMPREF9098_RS08730
2. Peptide-methionine thioredoxin-disulfide S-oxidoreductase (TRDOXOX)
   H2O + Peptide-L-methionine + Oxidized thioredoxin ⇌ Peptide-L-methionine (R)-S-oxide + Reduced thioredoxin  (cytoplasm)
   Genes: HMPREF9098_RS02335

ROS detoxification
1. Superoxide Dismutase (SPODM), EC 1.15.1.1
   2 H+ + 2 superoxide → Hydrogen peroxide + O2  (cytoplasm)
   Genes: HMPREF9098_RS05570
2. hydrogen peroxide reductase (thioredoxin) (THIORDXi), EC 1.11.1.7
   Hydrogen peroxide + Reduced thioredoxin → 2 H2O + Oxidized thioredoxin  (cytoplasm)
   Genes: HMPREF9098_RS00750

Thiamine metabolism
1. thiazole phosphate synthesis (THZPSN)
   ATP + L-cysteine + 1-deoxy-D-xylulose 5-phosphate + L-tyrosine → 4-Hydroxy-benzyl alcohol + 4-Methyl-5-(2-phosphoethyl)-thiazole + L-alanine + AMP + CO2 + H2O + H+ + Diphosphate  (cytoplasm)
   Genes: unknown genes and HMPREF9098_RS07430 and HMPREF9098_RS05705 and unknown genes
2. Thiamin Pyrophosphokinase (Ec 2.7.6.2) (TMDPK)
   ATP + Thiamin → AMP + H+ + Thiamine diphosphate  (cytoplasm)
   Genes: HMPREF9098_RS04670

Sulfur metabolism
1. Thioredoxin reductase (EC 1.8.1.9) (TRDRr)
   H+ + NADPH + Oxidized thioredoxin ⇌ NADP+ + Reduced thioredoxin  (cytoplasm)
   Genes: HMPREF9098_RS01120

Unassigned
1. Isocitrate:NADP+ Oxidoreductase (Decarboxylating) Ec:1.1.1.42 (r0422)
   Isocitrate + NADP+ ⇌ oxalatosuccinate(3-) + H+ + NADPH  (cytoplasm)
   Genes: HMPREF9098_RS10550
2. Oxalosuccinate:NADP+ Oxidoreductase (Decarboxylating) Ec:1.1.1.42 (r0082)
   oxalatosuccinate(3-) + H+ → 2-Oxoglutarate + CO2  (cytoplasm)
   Genes: HMPREF9098_RS10550